NAD(+) biosynthesis in Loigolactobacillus bifermentans DSM 20003

Class: Cofactor biosynthesis. Proteins placed by automatic annotation (unreviewed entries).

Sub-pathway: iminoaspartate from L-aspartate (oxidase route)
Step 1 of 1: L-aspartate oxidase (EC 1.4.3.16). Genes: FC07_GL000762 (A0A0R1GJG9)
  L-aspartate + O2 = iminosuccinate + H2O2 [RHEA:25876]

Sub-pathway: nicotinate D-ribonucleotide from nicotinate
Step 1 of 1: nicotinate phosphoribosyltransferase (EC 6.3.4.21). Genes: FC07_GL002090 (A0A0R1GL96)
  5-phospho-alpha-D-ribose 1-diphosphate + nicotinate + ATP + H2O = nicotinate beta-D-ribonucleotide + ADP + phosphate + diphosphate [RHEA:36163]

Sub-pathway: quinolinate from iminoaspartate
Step 1 of 1: quinolinate synthase (EC 2.5.1.72). Genes: nadA (FC07_GL000764, A0A0R1GTL3)
  iminosuccinate + dihydroxyacetone phosphate = quinolinate + phosphate + 2 H2O + H(+) [RHEA:25888]

Sub-pathway: nicotinate D-ribonucleotide from quinolinate
Step 1 of 1: nicotinate-nucleotide diphosphorylase (carboxylating) (EC 2.4.2.19). Genes: FC07_GL000763 (A0A0R1GJC0)
  nicotinate beta-D-ribonucleotide + CO2 + diphosphate = quinolinate + 5-phospho-alpha-D-ribose 1-diphosphate + 2 H(+) [RHEA:12733]

Sub-pathway: deamido-NAD(+) from nicotinate D-ribonucleotide
Step 1 of 1: nicotinate-nucleotide adenylyltransferase (EC 2.7.7.18). Genes: nadD (FC07_GL001801, A0A0R1H8R5)
  nicotinate beta-D-ribonucleotide + ATP + H(+) = deamido-NAD(+) + diphosphate [RHEA:22860]

Sub-pathway: NAD(+) from deamido-NAD(+) (ammonia route)
Step 1 of 1: NAD(+) synthase (EC 6.3.1.5). Genes: nadE (FC07_GL002089, A0A0R1GF43)
  deamido-NAD(+) + NH4(+) + ATP = AMP + diphosphate + NAD(+) + H(+) [RHEA:21188]
